Galactose metabolism in Streptococcus mutans ERR2221174
Subsystem of AGORA2 Streptococcus mutans ERR2221174, a genome-scale metabolic model of Streptococcus mutans ERR2221174, version 2.01. It holds 9 reactions and 10 genes.

1. 6-phospho-beta-galactosidase (6PGALSZ), EC 3.2.1.85
   H2O + Lactose 6-phosphate <-> 6-Phospho-D-galactose + D-glucose  (cytosol)

2. 6-phospho-beta-galactosidase (6PGALSZ2i), EC 3.2.1.85
   H2O + Lactose 6-phosphate <-> 6-Phospho-D-galactose + beta D-glucose  (cytosol)
   Genes: ERR2221174.contigs.RAST.CDS.1853

3. galactose-6-phosphate isomerase (GAL6PI), EC 5.3.1.26
   6-Phospho-D-galactose <-> D-Tagatose 6-phosphate  (cytosol)
   Genes: ERR2221174.contigs.RAST.CDS.1859 or ERR2221174.contigs.RAST.CDS.1858

4. Galactokinase (GALK), EC 2.7.1.6
   ATP + D-Galactose -> ADP + D-galactopyranose 1-phosphate + H+  (cytosol)
   Genes: ERR2221174.contigs.RAST.CDS.1097

5. Galactose-1-Phosphate Uridylyltransferase (GALT), EC 2.7.7.10, 2.7.7.64
   D-galactopyranose 1-phosphate + H+ + UTP <-> Diphosphate + UDP-D-galactose(2-)  (cytosol)
   Genes: ERR2221174.contigs.RAST.CDS.1096

6. UDPglucose 4-Epimerase (UDPG4E), EC 5.1.3.2
   UDPglucose <-> UDP-D-galactose(2-)  (cytosol)
   Genes: ERR2221174.contigs.RAST.CDS.1433 or ERR2221174.contigs.RAST.CDS.1095

7. UDPglucose-Hexose-1-Phosphate Uridylyltransferase (UGLT), EC 2.7.7.12
   D-galactopyranose 1-phosphate + UDPglucose <-> D-Glucose 1-phosphate + UDP-D-galactose(2-)  (cytosol)

8. UTP-Glucose-1-Phosphate Uridylyltransferase (GALU), EC 2.7.7.9
   D-Glucose 1-phosphate + H+ + UTP <-> Diphosphate + UDPglucose  (cytosol)
   Genes: ERR2221174.contigs.RAST.CDS.548

9. Tagatose-bisphosphate aldolase (TGBPA), EC 4.1.2.40
   D-Tagatose 1,6-biphosphate <-> Dihydroxyacetone phosphate + Glyceraldehyde 3-phosphate  (cytosol)
   Genes: ERR2221174.contigs.RAST.CDS.344 or ERR2221174.contigs.RAST.CDS.1856

Genes: ERR2221174.contigs.RAST.CDS.1853, ERR2221174.contigs.RAST.CDS.1859, ERR2221174.contigs.RAST.CDS.1858, ERR2221174.contigs.RAST.CDS.1097, ERR2221174.contigs.RAST.CDS.1096, ERR2221174.contigs.RAST.CDS.548, ERR2221174.contigs.RAST.CDS.344, ERR2221174.contigs.RAST.CDS.1856, ERR2221174.contigs.RAST.CDS.1433, ERR2221174.contigs.RAST.CDS.1095